Chlorophyll biosynthesis (light-independent) in Amazonocrinis nigriterrae CENA67

Class: Porphyrin-containing compound metabolism. Proteins placed by automatic annotation (unreviewed entries).

Member: ferredoxin:protochlorophyllide reductase (ATP-dependent) (EC 1.3.7.7). Genes: chlB (I8748_31240, A0A8J7HVE9), chlN (I8748_14485, A0A8J7L8I0), chlL (I8748_14475, A0A8J7LB74)
  chlorophyllide a + oxidized 2[4Fe-4S]-[ferredoxin] + 2 ADP + 2 phosphate = protochlorophyllide a + reduced 2[4Fe-4S]-[ferredoxin] + 2 ATP + 2 H2O [RHEA:28202]
Member: magnesium-protoporphyrin IX monomethyl ester (oxidative) cyclase (EC 1.14.13.81). Genes: acsF (I8748_19260, A0A8J7HXM6), acsF (I8748_12010, A0A8J7LAP4)
  Mg-protoporphyrin IX 13-monomethyl ester + 3 NADPH + 3 O2 + 2 H(+) = 3,8-divinyl protochlorophyllide a + 3 NADP(+) + 5 H2O [RHEA:33235]
